Organism: Oryza brachyantha
Source: MapMan bin assignment (PLAZA 5.0)

Genes assigned to this bin (2):
- LOC102712113 (ATP-dependent 6-phosphofructokinase 5, chloroplastic-like)
- PFK

MapMan bin: Carbohydrate metabolism > plastidial glycolysis > ATP-dependent phosphofructokinase
Identifier: 3.12.1
Parent bin: Carbohydrate metabolism > plastidial glycolysis
